# ACTB
Organism: Homo sapiens

Predicted complexes listed under this subunit:
1. ACTB, SPTAN1, ACTBL2 [hu.MAP2]
2. DDX39A, ACTB, ACTBL2 [hu.MAP2]
3. DIAPH1, MYH11, ACTB, MYO1E [Havugimana2012]
4. POTEI, ACTB, ACTA2, ACTBL2, LRRC20 [hu.MAP3]
5. PPP1R12A, GSN, ACTB, DBN1, MISP, MYO6 [hu.MAP2]
6. POTEF, ACTB, SSH1, UFD1, CFL2 [Compleat, NetworkBlast]
7. POTEF, ACTB, FLII, SSH1, CFL2 [Compleat, NetworkBlast]
8. POTEF, LIMK1, ACTB, SSH1, CFL2 [Compleat, NetworkBlast]
9. PLD2, ALDOA, ACTB, ACTG1, CAP1 [Compleat, NetworkBlast]
10. TMSB4Y, PLD2, ACTB, ACTG1, CAP1 [Compleat, NetworkBlast]
11. TMSB4Y, ACTB, ACTG1, CAP1, UCHL5 [Compleat, NetworkBlast]
12. CAPZB, CAPZA1, ACTB, ACTR3, PHLDB2, HNRNPLL, MYO6 [hu.MAP]
13. PRKCSH, ACTB, FLII, CARM1, LRRFIP2 [Compleat, NetworkBlast]
14. PPM1B, GSN, ACTB, TMSB4X, ACTG1, CAP1 [Compleat, NetworkBlast]
15. LIMK1, ACTB, FLII, SSH1, CFL2, LRRFIP2 [Compleat, NetworkBlast]
16. TMSB4Y, GSN, ACTB, TMSB4X, ACTG1, CAP1 [Compleat, NetworkBlast]
17. LIMK1, ACTB, DYNLL1, ACTC1, SSH1, CFL2 [Compleat, NetworkBlast]
18. INPPL1, DHFR, MAP1B, CAPZB, CAPZA1, ACTB, TWF2 [Compleat, NetworkBlast]
19. NEB, MAP1B, CAPZB, CAPZA1, ACTB, PPP2R2B, TWF2 [Compleat, NetworkBlast]
20. WDR1, CFL1, CAP2, ACTB, ACTG1, CAP1, SCLT1, SCN10A [Compleat, NetworkBlast]
21. TBC1D3F, PFN1, ACTB, CDC42, RAC1, ACTA1, PAK1, NRAP, FMNL2, FHOD1 [Compleat, NetworkBlast]
22. ZFC3H1, ACTB, VPS72, SRCAP, EP400, ACTR5, DMAP1, MORF4L1, CFDP1, RUVBL2, RUVBL1 [Havugimana2012]
23. CS, TPM1, H1-5, TNNI3, ZFP36, ACTN2, TNNT2, ACTB, GCN1, ACO2, NTPCR, MYH2 [Compleat, NetworkBlast]
24. CFL1, CAP2, WAS, MAP1B, CAPZB, CAPZA1, ACTB, ACTG1, ACTC1, CAP1, TWF2, CFL2 [Compleat, NetworkBlast]
25. TMSB4Y, YY1, ACTB, ACTG1, CAP1, INO80C, INO80E, ACTR5, RUVBL2, RUVBL1, UCHL5 [Compleat, NetworkBlast]
26. CS, CKM, TPM1, H1-5, TNNI3, ZFP36, ACTN2, TNNT2, ACTB, TTN, GCN1, ACO2, MYH2 [Compleat, NetworkBlast]
27. CS, ALDOA, GAPDH, CKM, ENO1, TPM2, H1-5, ZFP36, GPD2, ACTB, ACO2, PDLIM7, MYH2 [Compleat, NetworkBlast]
28. ATXN7, RAD51B, MAGEB2, PSMD10, ATG12, HDGF, H2BC5, ACTB, H2BC4 x5, SIRT1, DDX56 [Compleat, NetworkBlast]
29. CS, ALDOA, TPM1, MYH7, H1-5, ZFP36, ACTN2, GPD2, TNNI2, ACTB, YWHAZ, ACO2, MYLK2 [Compleat, NetworkBlast]
30. NDUFS4, CS, ALDOA, TPM2, H1-5, ZFP36, ACTN2, GPD2, TNNI2, ACTB, GCN1, ACO2, MYH2 [Compleat, NetworkBlast]
31. PDZD2, CS, ALDOA, TPM1, MYH7, H1-5, PSMA3, ZFP36, ACTN2, GPD2, TNNT2, ACTB, ACO2 [Compleat, NetworkBlast]
32. NDUFS4, CS, ALDOA, TPM1, H1-5, TNNI3, ZFP36, GPD2, TNNT2, ACTB, GCN1, ACO2, MYH2 [Compleat, NetworkBlast]
33. CDKL5, ATP5F1B, TUBB, XRCC6, XRCC5, MGMT, ATP6V1B2, ATP5PB, ATP5F1A, ATP5F1C, ACTB [Compleat, NetworkBlast]
34. CS, ALDOA, TPM1, MYH7, H1-5, ZFP36, ACTN2, GPD2, TNNT2, ACTB, YWHAZ, RALGPS1, ACO2 [Compleat, NetworkBlast]
35. CS, CRYAB, CKM, TPM1, H1-5, TNNI3, ZFP36, ACTN2, TNNT2, ACTB, GCN1, ACO2, NTPCR, MYH2 [Compleat, NetworkBlast]
36. CS, CRYAB, CKM, TPM1, MYH7, H1-5, ZFP36, ACTN2, TNNT3, TNNI2, ACTB, GCN1, ACO2, NTPCR [Compleat, NetworkBlast]
37. CS, TPM2, TPM1, H1-5, TNNI3, MCC, ZFP36, MYH10, ACTN2, TNNT2, ACTB, GCN1, ZNF274, ACO2 [Compleat, NetworkBlast]
38. CS, ALDOA, CKM, TPM1, ACTN1, H1-5, ZFP36, TNNT2, ACTB, CCDC158, ACO2, NTPCR, CABP1, MYH2 [Compleat, NetworkBlast]
39. CS, CRYAB, CKM, TPM1, ACTN1, TNNI3, ZFP36, MYH9, TNNT2, ACTB, TTN, GCN1, ACO2, NTPCR, MYH2 [Compleat, NetworkBlast]
40. CS, ALDOA, CKM, TPM1, MYH3, MYH7, H1-5, TNNI3, ZFP36, ACTN2, TNNT2, ACTB, YWHAZ, GCN1, ACO2 [Compleat, NetworkBlast]
41. CS, ALDOA, CKM, TPM1, MYH8, H1-5, ZFP36, ACTN2, TNNT3, TNNI2, ACTB, GCN1, ACO2, NTPCR, MYH2 [Compleat, NetworkBlast]
42. HSPB6, CS, CKM, TPM1, H1-5, ZFP36, MYH9, ACTN2, TNNT3, TNNI2, ACTB, GCN1, ACO2, NTPCR, MYH2 [Compleat, NetworkBlast]
43. CS, CKM, TPM1, MYH3, MYH7, H1-5, TNNI3, VARS1, ZFP36, ACTN2, TNNT2, ACTB, GCN1, ACO2, NTPCR [Compleat, NetworkBlast]
44. HSPB6, CS, CKM, TPM1, H1-5, TNNI3, ZFP36, MYH9, ACTN2, TNNT2, CLNS1A, ACTB, GCN1, ACO2, MYH2 [Compleat, NetworkBlast]
45. CS, CKM, TPM1, H1-5, TNNI3, ZFP36, MYH9, ACTN2, TNNT2, ACTB, TNNC1, GCN1, ACO2, MYH2, MAPRE3 [Compleat, NetworkBlast]
46. TNNC2, ALDOA, CKM, TPM1, CALM3, H1-5, MYH9, ACTN2, TNNT3, TNNI2, CLNS1A, ACTB, CAMK2D, NTPCR [Compleat, NetworkBlast]
47. HSPB6, CS, CRYAB, CKM, TPM1, H1-5, ZFP36, ERP29, MYH9, ACTN2, TNNT2, ACTB, GCN1, NTPCR, MYH2 [Compleat, NetworkBlast]
48. MYO1G, WASL, ARPC1B, GAS7, FMNL1, PFN1, WAS, ARPC4, ACTB, ACTR3, ACTR2, WIPF2, PACSIN1, FHOD1 [Compleat, NetworkBlast]
49. CS, CKM, TPM1, EPB41, MYH1, H1-5, TNNI3, VARS1, ACTN2, TNNT2, CLNS1A, ACTB, GCN1, ACO2, NTPCR [Compleat, NetworkBlast]
50. MYO1G, ARPC1B, ARPC2, ARPC3, ARPC5, WAS, ARPC4, ACTB, ACTR3, ACTR2, CAP1, CTTN, WIPF2, ACTR3B [Compleat, NetworkBlast]
51. CS, CKM, TPM1, EPB41, H1-5, TNNI3, ZFP36, MYH9, ACTN2, TNNT2, CLNS1A, ACTB, GCN1, ACO2, NTPCR [Compleat, NetworkBlast]
52. CS, FOS, CRYAB, CKM, TPM1, ACTN1, H1-5, ZFP36, TNNT2, ZNF133, ACTB, CCDC158, ACO2, CABP1, MYH2 [Compleat, NetworkBlast]
53. MYO1G, WASL, ARPC1B, ARPC2, ARPC3, ARPC5, PFN1, ARPC4, ACTB, ACTR3, ACTR2, FMNL3, WIPF2, FHOD1 [Compleat, NetworkBlast]
54. WASL, WIPF1, FMNL1, PFN1, NCF1, WAS, DNM2, ACTB, DNM1, MYO1E, WIPF2, PACSIN1, PACSIN3, PACSIN2 [Compleat, NetworkBlast]
55. CS, CRYAB, CKM, TPM1, ACTN1, H1-5, ZFP36, TNNT3, TNNI2, ACTB, CCDC158, ACO2, NTPCR, CABP1, MYH2 [Compleat, NetworkBlast]
56. CS, NDUFB10, CKM, TPM1, H1-5, TNNI3, ZFP36, MYH9, ACTN2, TNNT2, ACTB, SLC25A3, GCN1, ACO2, NTPCR [Compleat, NetworkBlast]
57. CS, ENO1, PCNA, EZR, UCHL3, FKBP2, PRDX6, GPX4, ACAA2, ACTB, TMSB4X, ACTG1, GSTO1, CAP1, HSD17B10 [Compleat, NetworkBlast]
58. NDUFS2, CS, NDUFB10, CKM, TPM1, H1-5, TNNI3, ZFP36, NDUFS1, ACTN2, TNNT2, ACTB, GCN1, ACO2, NTPCR [Compleat, NetworkBlast]
59. ARPC1B, ARPC2, ARPC3, ARPC5, WIPF1, WAS, CAPZB, ARPC4, ACTB, ACTR3, ACTR2, CAP1, CTTN, MAP1S, ACTR3B [Compleat, NetworkBlast]
60. ARPC1B, ARPC2, ARPC3, ARPC5, WAS, CAPZB, CAPZA1, ARPC4, ACTB, ACTR3, ACTR2, CAP1, CTTN, TWF2, ACTR3B [Compleat, NetworkBlast]
61. NACA, CALU, FABP3, ENO1, EZR, PRDX6, STIP1, GPX4, ACTB, TMSB4X, SSRP1, PTGES3, RREB1, MED15, SH3BGRL3 [Compleat, NetworkBlast]
62. MYO1G, ARPC1B, ARPC2, ARPC3, ARPC5, CALM3, NEB, CORO1A, WAS, ARPC4, ACTB, ACTR3, ACTR2, WIPF2, ACTR3B [Compleat, NetworkBlast]
63. ARPC1B, ARPC2, ARPC3, ARPC5, WIPF1, CORO1A, WAS, CAPZA1, ARPC4, ACTB, ACTR3, ACTR2, CTTN, ACTR3B, CFL2 [Compleat, NetworkBlast]
64. MYO1G, ARPC1B, ARPC2, ARPC3, ARPC5, WIPF1, MAP4K4, WAS, ARPC4, ACTB, ACTR3, ACTR2, ACTC1, LASP1, ACTR3B [Compleat, NetworkBlast]
65. ARPC1B, ARPC2, ARPC3, ARPC5, MYO1B, CORO1A, WAS, ARPC4, ACTB, ACTR3, ACTR2, EIF4A2, CTTN, WIPF2, ACTR3B [Compleat, NetworkBlast]
66. ARPC1B, ARPC2, SYNJ1, PSTPIP1, CORO1A, WAS, AMPH, RPS6KA3, ARPC4, ACTB, ACTR3, ACTR2, CDK5, MYO1E, NRAP [Compleat, NetworkBlast]
67. WASL, ARPC1B, WIPF1, PSTPIP1, AOC1, WAS, DNM2, ACTB, ACTR2, DNM1, MYO1E, CTTN, PACSIN1, PACSIN3, PACSIN2 [Compleat, NetworkBlast]
68. MYO1G, ARPC1B, ARPC2, ARPC3, ARPC5, CORO1A, INPP5B, WAS, ARPC4, ACTB, ACTR3, ACTR2, LASP1, WIPF2, ACTR3B [Compleat, NetworkBlast]
69. YEATS4, ACTL6A, MYL6, ACTB, MORF4L2, VPS72, EPC2, MYO18B, KAT5, MEAF6, DMAP1, MRGBP, ING3, MORF4L1, TRRAP [Compleat, NetworkBlast]
70. ZNHIT1, YEATS4, ACTL6A, H2AZ1, ACTB, SUMO1, EP300, VPS72, SRCAP, KAT5, ACTR6, SENP6, DMAP1, RUVBL2, RUVBL1 [Compleat, NetworkBlast]
71. YEATS4, ACTL6A, ACTB, ACTA1, MORF4L2, VPS72, EPC2, NRAP, KAT5, SORBS1, MEAF6, DMAP1, MRGBP, MORF4L1, TRRAP [Compleat, NetworkBlast]
72. ZNHIT1, YEATS4, ACTL6A, RPSA, H2AZ1, ACTB, SUMO2, MORF4L2, VPS72, SRCAP, ACTR6, SENP6, DMAP1, RUVBL2, RUVBL1 [Compleat, NetworkBlast]
73. ZNHIT1, YEATS4, ACTL6A, H2AZ1, ACTB, VPS72, INO80C, SRCAP, ACTR6, ACTR8, ACTR5, DMAP1, INO80, RUVBL2, RUVBL1 [Compleat, NetworkBlast]
74. ZNHIT1, GFPT2, YEATS4, ACTL6A, CENPB, H2AZ1, ACTB, VPS72, INO80C, ACTR6, ACTR8, ACTR5, INO80, RUVBL2, RUVBL1 [Compleat, NetworkBlast]
75. ZNHIT1, DIAPH2, YEATS4, ACTL6A, H2AZ1, DDX5, ACTB, VPS72, INO80C, ACTR6, ACTR8, ACTR5, INO80, RUVBL2, RUVBL1 [Compleat, NetworkBlast]
76. ZNHIT1, YEATS4, ACTL6A, H2AZ1, ACTB, VPS72, INO80C, ACTR6, ACTR8, ACTR5, FARSB, INO80, RUVBL2, RUVBL1, SCN10A [Compleat, NetworkBlast]
77. MYO1C, MYL12B, PPP1R12A, SVIL, GSN, MYH9, CAPZA2, MYL6, ACTB, PPP1CB, ACTG1, TPM4, ACTA1, DENND2B, DBN1, CEP162, SPECC1L, MISP, MYO18A, TMOD3, LIMA1, LIMCH1, LRRFIP2 [hu.MAP]
78. MYO1C, MYL12B, PPP1R12A, MYO18A, SVIL, GSN, MYH9, CAPZA2, MYL6, ACTB, PPP1CB, ACTG1, TPM4, ACTA1, DENND2B, DBN1, CEP162, SPECC1L, MISP, TMOD3, LIMA1, LIMCH1, LRRFIP2 [hu.MAP]
79. PPP1R12A, SIPA1L1, DAPK3, PPP1R12B, SIPA1L3, GSN, TPM2, ACTB, ACTA1, FLII, DSG2, CTTN, DBN1, LRRFIP1, TPRN, SPECC1, CEP162, SPECC1L, PPP1R18, ARHGAP11A, LUZP1, AFAP1, CORO2A, TMOD3, LIMA1, LIMCH1, CFL2, MYO5A, LRRFIP2 [hu.MAP]